A KEGG organism pathway
Organism: Chlamydia poikilotherma (Prokaryotes > Bacteria > Chlamydiota > Chlamydia)
Genes are placed on KEGG's reference pathway by orthology. The organism may not use every step.

Reactions
- 4-Methyl-2-oxopentanoate + Thiamin diphosphate => 3-Methyl-1-hydroxybutyl-ThPP. 4-Methyl-2-oxopentanoate + Thiamin diphosphate <=> 3-Methyl-1-hydroxybutyl-ThPP + CO2 (R07601, EC 1.2.4.4). Catalysed by 2-oxoisovalerate dehydrogenase E1 component: bfmBAB_1 (C834K_0349).
- 3-Methyl-1-hydroxybutyl-ThPP + Enzyme N6-(lipoyl)lysine <=> [Dihydrolipoyllysine-residue (2-methylpropanoyl)transferase] S-(3-methylbutanoyl)dihydrolipoyllysine + Thiamin diphosphate (R07602, EC 1.2.4.4). Catalysed by 2-oxoisovalerate dehydrogenase E1 component: bfmBAB_1.
- Enzyme N6-(dihydrolipoyl)lysine => Enzyme N6-(lipoyl)lysine. Enzyme N6-(dihydrolipoyl)lysine + NAD+ <=> Enzyme N6-(lipoyl)lysine + NADH + H+ (R07618, EC 1.8.1.4). Catalysed by dihydrolipoyl dehydrogenase: pdhD (C834K_0961).
- L-Leucine <=> 4-Methyl-2-oxopentanoate. L-Leucine + H2O + NAD+ <=> 4-Methyl-2-oxopentanoate + Ammonia + NADH + H+ (R01088, EC 1.4.1.9). Catalysed by leucine dehydrogenase: ldh (C834K_0870).
- 3-Methyl-2-oxobutanoic acid + Thiamin diphosphate => 2-Methyl-1-hydroxypropyl-ThPP. 3-Methyl-2-oxobutanoic acid + Thiamin diphosphate <=> 2-Methyl-1-hydroxypropyl-ThPP + CO2 (R07599, EC 1.2.4.4). Catalysed by 2-oxoisovalerate dehydrogenase E1 component: bfmBAB_1.
- 2-Methyl-1-hydroxypropyl-ThPP + Enzyme N6-(lipoyl)lysine <=> [Dihydrolipoyllysine-residue (2-methylpropanoyl)transferase] S-(2-methylpropanoyl)dihydrolipoyllysine + Thiamin diphosphate (R07600, EC 1.2.4.4). Catalysed by 2-oxoisovalerate dehydrogenase E1 component: bfmBAB_1.
- (S)-3-Methyl-2-oxopentanoic acid + Thiamin diphosphate => 2-Methyl-1-hydroxybutyl-ThPP. (S)-3-Methyl-2-oxopentanoic acid + Thiamin diphosphate <=> 2-Methyl-1-hydroxybutyl-ThPP + CO2 (R07603, EC 1.2.4.4). Catalysed by 2-oxoisovalerate dehydrogenase E1 component: bfmBAB_1.
- Enzyme N6-(lipoyl)lysine + 2-Methyl-1-hydroxybutyl-ThPP => [Dihydrolipoyllysine-residue (2-methylpropanoyl)transferase] S-(2-methylbutanoyl)dihydrolipoyllysine + Thiamin diphosphate. 2-Methyl-1-hydroxybutyl-ThPP + Enzyme N6-(lipoyl)lysine <=> [Dihydrolipoyllysine-residue (2-methylpropanoyl)transferase] S-(2-methylbutanoyl)dihydrolipoyllysine + Thiamin diphosphate (R07604, EC 1.2.4.4). Catalysed by 2-oxoisovalerate dehydrogenase E1 component: bfmBAB_1.
- L-Valine <=> 3-Methyl-2-oxobutanoic acid. L-Valine + H2O + NAD+ <=> 3-Methyl-2-oxobutanoic acid + Ammonia + NADH + H+ (R01434, EC 1.4.1.9). Catalysed by leucine dehydrogenase: ldh.

Name of this pathway: Valine, leucine and isoleucine degradation - Chlamydia poikilotherma
KEGG pathway chla00280
Class: Metabolism > Amino acid metabolism
